2683196.3 (emmamglass/ProbioticsAndWomensHealth): Nicotinate and nicotinamide metabolism
Organism: Pigmentibacter ruber
15 reactions and 14 genes.
The model file names no subsystems; reactions are grouped by the subsystem or pathway that their identifiers have in BiGG, VMH, KEGG or MetaCyc, so a group may be only a fragment of its pathway.
Gene identifiers with a prefix, such as sbf:JCM31447_09920, appear to be sequence matches in KEGG and can belong to other species.

- O2 + L-Aspartate => Iminoaspartate + H2O2 in the cytosol. L-Aspartate Oxidase (EC 1.4.3.16), encoded by sbf:JCM31447_09920.
- Glycerone-phosphate + Iminoaspartate => 2 H2O + Phosphate + H+ + Quinolinate in the cytosol. Quinolinate Synthase (EC 2.5.1.72), encoded by sbf:JCM31447_26270.
- H2O + NAD => AMP + 2 H+ + Nicotinamide ribonucleotide in the cytosol. NAD diphosphatase (EC 3.6.1.22, 3.6.1.9), encoded by ooi:A6A10_05070.
- Nicotinamide ribonucleotide + ATP <=> NAD + PPi in the cytosol. Atp:Nicotinamide-Nucleotide Adenylyltransferase, Nucleus (EC 2.7.7.1, 2.7.7.18), encoded by sbf:JCM31447_19780 or bbat:Bdt_3714.
- H2O + Nicotinamide ribonucleotide <=> Phosphate + N-Ribosylnicotinamide in the cytosol. Nicotinamide ribonucleotide phosphohydrolase (EC 3.1.3.5), encoded by ade:Adeh_1870 or sbf:JCM31447_10710.
- N-Ribosylnicotinamide + H2O => Nicotinamide + beta-D-Ribofuranose + H+ in the cytosol. N-ribosylnicotinamide ribohydrolase (EC 3.2.2.-, 3.2.2.1), encoded by cek:D0B88_01565.
- Phosphate + N-Ribosylnicotinamide <=> H+ + Nicotinamide + Ribose 1-phosphate in the cytosol. N-Ribosylnicotinamide:orthophosphate ribosyltransferase (EC 2.4.2.1), encoded by sbf:JCM31447_20020.
- Nicotinate D-ribonucleoside + Phosphate <=> H+ + Niacin + Ribose 1-phosphate in the cytosol. Nicotinate D-ribonucleoside:orthophosphate ribosyltransferase (EC 2.4.2.1), encoded by sbf:JCM31447_20020.
- PPi + Nicotinate ribonucleotide <=> PRPP + Niacin in the cytosol. Nicotinate Phosphoribosyltransferase (EC 2.4.2.11), encoded by sbf:JCM31447_26870 or aaxa:NCTC10138_01451.
- H2O + Nicotinamide ribonucleotide <=> NH3 + Nicotinate ribonucleotide in the cytosol. Nicotinamide-D-ribonucleotide amidohydrolase (EC 3.5.1.42), encoded by sbf:JCM31447_09630.
- Nicotinate ribonucleotide + ATP => Deamido-NAD + PPi in the cytosol. Atp:Nicotinamide-Nucleotide Adenylyltransferase, Nucleus (EC 2.7.7.1, 2.7.7.18), encoded by sbf:JCM31447_19780 or bbat:Bdt_3714.
- H2O + ATP + L-Glutamine + Deamido-NAD => NAD + PPi + AMP + L-Glutamate + 2 H+ in the cytosol. Nad(+) Synthase (Glutamine-Hydrolysing) (EC 6.3.5.1), encoded by sbf:JCM31447_316900.
- H2O + Deamido-NAD <=> AMP + 2 H+ + Nicotinate ribonucleotide in the cytosol. Deamino-NAD+ nucleotidohydrolase (EC 3.6.1.22, 3.6.1.9), encoded by ooi:A6A10_05070.
- H2O + Nicotinate ribonucleotide => Nicotinate D-ribonucleoside + Phosphate in the cytosol. Nicotinate D-ribonucleotide phosphohydrolase (EC 3.1.3.5), encoded by ade:Adeh_1870 or sbf:JCM31447_10710.
- ATP + NAD <=> NADP + ADP + H+ in the cytosol. Rxnbwi-19.X (EC 2.7.1.23), encoded by sbf:JCM31447_20290.

Genes: sbf:JCM31447_19780, bbat:Bdt_3714, cek:D0B88_01565, ade:Adeh_1870, sbf:JCM31447_10710, sbf:JCM31447_09920, sbf:JCM31447_316900, sbf:JCM31447_26870, aaxa:NCTC10138_01451, ooi:A6A10_05070, sbf:JCM31447_20020, sbf:JCM31447_09630, sbf:JCM31447_20290, sbf:JCM31447_26270